Fatty acid biosynthesis - Sporisorium graminicola
KEGG pathway sgra00061
Organism: Sporisorium graminicola (Eukaryotes > Fungi > Basidiomycetes > Ustilaginomycetes)
Genes are placed on KEGG's reference pathway by orthology. The organism may not use every step.
Class: Metabolism > Lipid metabolism

[Fatty acid biosynthesis, elongation (module M00083, complete in this genome)]
Step 1: Acetyl-[acyl-carrier protein] + Malonyl-[acyl-carrier protein] => Acetoacetyl-[acp]. Acetyl-[acyl-carrier protein] + Malonyl-[acyl-carrier protein] <=> Acetoacetyl-[acp] + CO2 + Acyl-carrier protein (R04355, EC 2.3.1.86). Catalysed by fatty acid synthase subunit alpha, fungi type: EX895_005623.
Step 2: Acetoacetyl-[acp] <=> (3R)-3-Hydroxybutanoyl-[acyl-carrier protein]. (3R)-3-Hydroxybutanoyl-[acyl-carrier protein] + NADP+ <=> Acetoacetyl-[acp] + NADPH + H+ (R04533, EC 1.1.1.100, 2.3.1.86). Catalysed by 3-oxoacyl-[acyl-carrier protein] reductase: EX895_003902; fatty acid synthase subunit alpha, fungi type: EX895_005623.
Step 3: (3R)-3-Hydroxybutanoyl-[acyl-carrier protein] <=> But-2-enoyl-[acyl-carrier protein]. (3R)-3-Hydroxybutanoyl-[acyl-carrier protein] <=> But-2-enoyl-[acyl-carrier protein] + H2O (R04428, EC 2.3.1.86). Catalysed by fatty acid synthase subunit beta, fungi type: EX895_002632.
Step 4: But-2-enoyl-[acyl-carrier protein] <=> Butyryl-[acp]. Butyryl-[acp] + NADP+ <=> But-2-enoyl-[acyl-carrier protein] + NADPH + H+ (R04430, EC 2.3.1.86). Catalysed by fatty acid synthase subunit beta, fungi type: EX895_002632.
Step 5: Butyryl-[acp] + Malonyl-[acyl-carrier protein] => 3-Oxohexanoyl-[acp]. Butyryl-[acp] + Malonyl-[acyl-carrier protein] <=> 3-Oxohexanoyl-[acp] + CO2 + Acyl-carrier protein (R04952, EC 2.3.1.86). Catalysed by fatty acid synthase subunit alpha, fungi type: EX895_005623.
Step 6: 3-Oxohexanoyl-[acp] <=> (3R)-3-Hydroxyhexanoyl-[acyl-carrier protein]. (3R)-3-Hydroxyhexanoyl-[acyl-carrier protein] + NADP+ <=> 3-Oxohexanoyl-[acp] + NADPH + H+ (R04953, EC 1.1.1.100, 2.3.1.86). Catalysed by 3-oxoacyl-[acyl-carrier protein] reductase: EX895_003902; fatty acid synthase subunit alpha, fungi type: EX895_005623.
Step 7: (3R)-3-Hydroxyhexanoyl-[acyl-carrier protein] <=> trans-Hex-2-enoyl-[acp]. (3R)-3-Hydroxyhexanoyl-[acyl-carrier protein] <=> trans-Hex-2-enoyl-[acp] + H2O (R04954, EC 2.3.1.86). Catalysed by fatty acid synthase subunit beta, fungi type: EX895_002632.
Step 8: trans-Hex-2-enoyl-[acp] <=> Hexanoyl-[acp]. Hexanoyl-[acp] + NADP+ <=> trans-Hex-2-enoyl-[acp] + NADPH + H+ (R04956, EC 2.3.1.86). Catalysed by fatty acid synthase subunit beta, fungi type: EX895_002632.
Step 9: Hexanoyl-[acp] + Malonyl-[acyl-carrier protein] => 3-Oxooctanoyl-[acp]. Hexanoyl-[acp] + Malonyl-[acyl-carrier protein] <=> 3-Oxooctanoyl-[acp] + CO2 + Acyl-carrier protein (R04957, EC 2.3.1.86). Catalysed by fatty acid synthase subunit alpha, fungi type: EX895_005623.
Step 10: 3-Oxooctanoyl-[acp] <=> (3R)-3-Hydroxyoctanoyl-[acyl-carrier protein]. (3R)-3-Hydroxyoctanoyl-[acyl-carrier protein] + NADP+ <=> 3-Oxooctanoyl-[acp] + NADPH + H+ (R04536, EC 1.1.1.100, 2.3.1.86). Catalysed by 3-oxoacyl-[acyl-carrier protein] reductase: EX895_003902; fatty acid synthase subunit alpha, fungi type: EX895_005623.
Step 11: (3R)-3-Hydroxyoctanoyl-[acyl-carrier protein] <=> trans-Oct-2-enoyl-[acp]. (3R)-3-Hydroxyoctanoyl-[acyl-carrier protein] <=> trans-Oct-2-enoyl-[acp] + H2O (R04537, EC 2.3.1.86). Catalysed by fatty acid synthase subunit beta, fungi type: EX895_002632.
Step 12: trans-Oct-2-enoyl-[acp] <=> Octanoyl-[acp]. Octanoyl-[acp] + NADP+ <=> trans-Oct-2-enoyl-[acp] + NADPH + H+ (R04959, EC 2.3.1.86). Catalysed by fatty acid synthase subunit beta, fungi type: EX895_002632.
Step 13: Octanoyl-[acp] + Malonyl-[acyl-carrier protein] => 3-Oxodecanoyl-[acp]. Octanoyl-[acp] + Malonyl-[acyl-carrier protein] <=> 3-Oxodecanoyl-[acp] + CO2 + Acyl-carrier protein (R04960, EC 2.3.1.86). Catalysed by fatty acid synthase subunit alpha, fungi type: EX895_005623.
Step 14: 3-Oxodecanoyl-[acp] <=> (3R)-3-Hydroxydecanoyl-[acyl-carrier protein]. (3R)-3-Hydroxydecanoyl-[acyl-carrier protein] + NADP+ <=> 3-Oxodecanoyl-[acp] + NADPH (R04534, EC 1.1.1.100, 2.3.1.86). Catalysed by 3-oxoacyl-[acyl-carrier protein] reductase: EX895_003902; fatty acid synthase subunit alpha, fungi type: EX895_005623.
Step 15: (3R)-3-Hydroxydecanoyl-[acyl-carrier protein] <=> trans-Dec-2-enoyl-[acp]. (3R)-3-Hydroxydecanoyl-[acyl-carrier protein] <=> trans-Dec-2-enoyl-[acp] + H2O (R04535, EC 2.3.1.86). Catalysed by fatty acid synthase subunit beta, fungi type: EX895_002632.
Step 16: trans-Dec-2-enoyl-[acp] <=> Decanoyl-[acp]. Decanoyl-[acp] + NADP+ <=> trans-Dec-2-enoyl-[acp] + NADPH + H+ (R04962, EC 2.3.1.86). Catalysed by fatty acid synthase subunit beta, fungi type: EX895_002632.
Step 17: Decanoyl-[acp] + Malonyl-[acyl-carrier protein] => 3-Oxododecanoyl-[acp]. Decanoyl-[acp] + Malonyl-[acyl-carrier protein] <=> 3-Oxododecanoyl-[acp] + CO2 + Acyl-carrier protein (R04963, EC 2.3.1.86). Catalysed by fatty acid synthase subunit alpha, fungi type: EX895_005623.
Step 18: 3-Oxododecanoyl-[acp] <=> (3R)-3-Hydroxydodecanoyl-[acyl-carrier protein]. (3R)-3-Hydroxydodecanoyl-[acyl-carrier protein] + NADP+ <=> 3-Oxododecanoyl-[acp] + NADPH + H+ (R04964, EC 1.1.1.100, 2.3.1.86). Catalysed by 3-oxoacyl-[acyl-carrier protein] reductase: EX895_003902; fatty acid synthase subunit alpha, fungi type: EX895_005623.
Step 19: (3R)-3-Hydroxydodecanoyl-[acyl-carrier protein] <=> trans-Dodec-2-enoyl-[acp]. (3R)-3-Hydroxydodecanoyl-[acyl-carrier protein] <=> trans-Dodec-2-enoyl-[acp] + H2O (R04965, EC 2.3.1.86). Catalysed by fatty acid synthase subunit beta, fungi type: EX895_002632.
Step 20: trans-Dodec-2-enoyl-[acp] <=> Dodecanoyl-[acyl-carrier protein]. Dodecanoyl-[acyl-carrier protein] + NADP+ <=> trans-Dodec-2-enoyl-[acp] + NADPH + H+ (R04725, EC 2.3.1.86). Catalysed by fatty acid synthase subunit beta, fungi type: EX895_002632.
Step 21: Dodecanoyl-[acyl-carrier protein] + Malonyl-[acyl-carrier protein] => 3-Oxotetradecanoyl-[acp]. Dodecanoyl-[acyl-carrier protein] + Malonyl-[acyl-carrier protein] <=> 3-Oxotetradecanoyl-[acp] + CO2 + Acyl-carrier protein (R04726, EC 2.3.1.86). Catalysed by fatty acid synthase subunit alpha, fungi type: EX895_005623.
Step 22: 3-Oxotetradecanoyl-[acp] <=> (3R)-3-Hydroxytetradecanoyl-[acyl-carrier protein]. (3R)-3-Hydroxytetradecanoyl-[acyl-carrier protein] + NADP+ <=> 3-Oxotetradecanoyl-[acp] + NADPH + H+ (R04566, EC 1.1.1.100, 2.3.1.86). Catalysed by 3-oxoacyl-[acyl-carrier protein] reductase: EX895_003902; fatty acid synthase subunit alpha, fungi type: EX895_005623.
Step 23: (3R)-3-Hydroxytetradecanoyl-[acyl-carrier protein] <=> trans-Tetradec-2-enoyl-[acp]. (3R)-3-Hydroxytetradecanoyl-[acyl-carrier protein] <=> trans-Tetradec-2-enoyl-[acp] + H2O (R04568, EC 2.3.1.86). Catalysed by fatty acid synthase subunit beta, fungi type: EX895_002632.
Step 24: trans-Tetradec-2-enoyl-[acp] <=> Tetradecanoyl-[acp]. Tetradecanoyl-[acp] + NADP+ <=> trans-Tetradec-2-enoyl-[acp] + NADPH + H+ (R04967, EC 2.3.1.86). Catalysed by fatty acid synthase subunit beta, fungi type: EX895_002632.
Step 25: Tetradecanoyl-[acp] + Malonyl-[acyl-carrier protein] => 3-Oxohexadecanoyl-[acp]. Tetradecanoyl-[acp] + Malonyl-[acyl-carrier protein] <=> 3-Oxohexadecanoyl-[acp] + CO2 + Acyl-carrier protein (R04968, EC 2.3.1.86). Catalysed by fatty acid synthase subunit alpha, fungi type: EX895_005623.
Step 26: 3-Oxohexadecanoyl-[acp] <=> (3R)-3-Hydroxypalmitoyl-[acyl-carrier protein]. (3R)-3-Hydroxypalmitoyl-[acyl-carrier protein] + NADP+ <=> 3-Oxohexadecanoyl-[acp] + NADPH + H+ (R04543, EC 1.1.1.100, 2.3.1.86). Catalysed by 3-oxoacyl-[acyl-carrier protein] reductase: EX895_003902; fatty acid synthase subunit alpha, fungi type: EX895_005623.
Step 27: (3R)-3-Hydroxypalmitoyl-[acyl-carrier protein] <=> trans-Hexadec-2-enoyl-[acp]. (3R)-3-Hydroxypalmitoyl-[acyl-carrier protein] <=> trans-Hexadec-2-enoyl-[acp] + H2O (R04544, EC 2.3.1.86). Catalysed by fatty acid synthase subunit beta, fungi type: EX895_002632.
Step 28: trans-Hexadec-2-enoyl-[acp] <=> Hexadecanoyl-[acp]. Hexadecanoyl-[acp] + NADP+ <=> trans-Hexadec-2-enoyl-[acp] + NADPH + H+ (R04970, EC 2.3.1.86). Catalysed by fatty acid synthase subunit beta, fungi type: EX895_002632.

[Fatty acid biosynthesis, initiation (module M00082, complete in this genome)]
Step 1: Acetyl-CoA <=> Malonyl-CoA. ATP + Acetyl-CoA + HCO3- <=> ADP + Orthophosphate + Malonyl-CoA (R00742, EC 6.4.1.2). Catalysed by acetyl-CoA carboxylase / biotin carboxylase 1: EX895_002194.
Step 2: Malonyl-CoA => Malonyl-[acyl-carrier protein]. Malonyl-CoA + Acyl-carrier protein <=> CoA + Malonyl-[acyl-carrier protein] (R01626, EC 2.3.1.86). Catalysed by fatty acid synthase subunit beta, fungi type: EX895_002632.
Step 3: From the substrate of step 1: Acetyl-CoA => Acetyl-[acyl-carrier protein]. Acetyl-CoA + Acyl-carrier protein <=> CoA + Acetyl-[acyl-carrier protein] (R01624, EC 2.3.1.86). Catalysed by fatty acid synthase subunit beta, fungi type: EX895_002632.
Step 4: Acetyl-[acyl-carrier protein] + Malonyl-[acyl-carrier protein] => Acetoacetyl-[acp]. Reaction R04355 (EX895_005623), as in step 1 of module M00083.

[Further reactions]
Hexadecanoic acid => Palmitoyl-CoA. ATP + Hexadecanoic acid + CoA <=> AMP + Palmitoyl-CoA + Diphosphate (R01280, EC 6.2.1.3). Catalysed by long-chain-fatty-acid---CoA ligase: EX895_001171, EX895_002818.
3-Oxoacyl-[acyl-carrier protein] <=> (3R)-3-Hydroxyacyl-[acyl-carrier protein]. (3R)-3-Hydroxyacyl-[acyl-carrier protein] + NADP+ <=> 3-Oxoacyl-[acyl-carrier protein] + NADPH + H+ (R02767, EC 1.1.1.100). Catalysed by 3-oxoacyl-[acyl-carrier protein] reductase: EX895_003902.
trans-2,3-Dehydroacyl-[acyl-carrier protein] <=> Acyl-[acyl-carrier protein]. Acyl-[acyl-carrier protein] + NADP+ <=> trans-2,3-Dehydroacyl-[acyl-carrier protein] + NADPH + H+ (R01404, EC 1.3.1.10, 1.3.1.104). Catalysed by fatty acid synthase subunit beta, fungi type: EX895_002632.
3-Oxostearoyl-[acp] <=> (3R)-3-Hydroxyoctadecanoyl-[acyl-carrier protein]. 3-Oxostearoyl-[acp] + NADPH + H+ <=> (3R)-3-Hydroxyoctadecanoyl-[acyl-carrier protein] + NADP+ (R07763, EC 1.1.1.100). Catalysed by 3-oxoacyl-[acyl-carrier protein] reductase: EX895_003902.
Hexadecanoyl-[acp] => Palmitoyl-CoA. Hexadecanoyl-[acp] + CoA <=> Palmitoyl-CoA + Acyl-carrier protein (R10700, EC 2.3.1.86). Catalysed by fatty acid synthase subunit beta, fungi type: EX895_002632.
Long-chain fatty acid => Long-chain acyl-CoA. ATP + Long-chain fatty acid + CoA <=> AMP + Diphosphate + Long-chain acyl-CoA (R00390, EC 6.2.1.3). Catalysed by long-chain-fatty-acid---CoA ligase: EX895_001171, EX895_002818.
Malonyl-CoA + Acetyl-CoA => Long-chain acyl-CoA. Acetyl-CoA + n Malonyl-CoA + 2n NADPH + 4n H+ <=> Long-chain acyl-CoA + n CoA + n CO2 + 2n NADP+ + n H2O (R05190, EC 2.3.1.86). Catalysed by fatty acid synthase subunit alpha, fungi type: EX895_005623; fatty acid synthase subunit beta, fungi type: EX895_002632.

[Other genes on the map]
EX895_001013: hypothetical protein [K03955]

[Modules complete in this genome]
beta-Oxidation, acyl-CoA synthesis (M00086)
Fatty acid biosynthesis, initiation (M00082)
Fatty acid biosynthesis, elongation (M00083)
